(R)-pantothenate biosynthesis in Ferriphaselus amnicola

Class: Cofactor biosynthesis. Proteins placed by automatic annotation (unreviewed entries).

Sub-pathway: (R)-pantoate from 3-methyl-2-oxobutanoate
Step 1 of 2: 3-methyl-2-oxobutanoate hydroxymethyltransferase (EC 2.1.2.11). Genes: panB (OYT1_ch2101, A0A2Z6GDN4)
  (6R)-5,10-methylene-5,6,7,8-tetrahydrofolate + 3-methyl-2-oxobutanoate + H2O = 2-dehydropantoate + (6S)-5,6,7,8-tetrahydrofolate [RHEA:11824]

Sub-pathway: beta-alanine from L-aspartate
Step 1 of 1: aspartate 1-decarboxylase (EC 4.1.1.11). Genes: panD (OYT1_ch2098, A0A2Z6GDD5)
  L-aspartate + H(+) = beta-alanine + CO2 [RHEA:19497]

Sub-pathway: (R)-pantothenate from (R)-pantoate and beta-alanine
Step 1 of 1: pantoate--beta-alanine ligase (AMP-forming) (EC 6.3.2.1). Genes: panC (OYT1_ch2099, A0A2Z6GEC5)
  (R)-pantoate + beta-alanine + ATP = (R)-pantothenate + AMP + diphosphate + H(+) [RHEA:10912]
